Organism: Setaria viridis
Source: PlantRegMap
Method: promoter scan with the factor's binding motif, no further support

Genes with the motif in their promoter (344):
Sevir.5G435500, Sevir.5G209800, Sevir.3G236300, Sevir.5G007200, Sevir.2G030600, Sevir.3G374500, Sevir.3G417200, Sevir.4G153300, Sevir.2G350700, Sevir.2G161100, Sevir.3G310100, Sevir.8G144900, Sevir.6G070700, Sevir.9G498200, Sevir.5G019300, Sevir.6G258000, Sevir.1G094300, Sevir.9G301200, Sevir.2G323900, Sevir.4G264200, Sevir.9G389000, Sevir.2G004200, Sevir.5G026100, Sevir.3G402200, Sevir.5G433200,
Sevir.7G113800, Sevir.2G200200, Sevir.7G192200, Sevir.5G014000, Sevir.1G036500, Sevir.3G271800, Sevir.1G125400, Sevir.5G097400, Sevir.8G001900, Sevir.7G061600, Sevir.5G447900, Sevir.7G176800, Sevir.1G292800, Sevir.9G319800, Sevir.6G049700, Sevir.5G452500, Sevir.8G211800, Sevir.8G203700, Sevir.8G116200, Sevir.4G204400, Sevir.7G089000, Sevir.9G302700, Sevir.3G025100, Sevir.4G265000, Sevir.6G013100,
Sevir.8G037700, Sevir.3G118100, Sevir.3G389300, Sevir.6G066200, Sevir.1G100300, Sevir.3G332900, Sevir.9G351200, Sevir.7G027800, Sevir.9G012500, Sevir.3G264500, Sevir.2G062000, Sevir.6G073200, Sevir.4G089100, Sevir.1G181200, Sevir.2G000500, Sevir.6G213800, Sevir.6G189200, Sevir.4G150300, Sevir.8G028100, Sevir.8G142100, Sevir.9G199500, Sevir.8G078000, Sevir.6G118600, Sevir.7G120300, Sevir.1G231700,
Sevir.4G267400, Sevir.5G359400, Sevir.3G321200, Sevir.8G113000, Sevir.6G242400, Sevir.2G120800, Sevir.7G038300, Sevir.1G147400, Sevir.5G111600, Sevir.5G436000, Sevir.1G112700, Sevir.7G240100, Sevir.4G160900, Sevir.6G128700, Sevir.2G061100, Sevir.9G085100, Sevir.6G131500, Sevir.9G079900, Sevir.3G217800, Sevir.7G076400, Sevir.4G106800, Sevir.1G009000, Sevir.5G311700, Sevir.8G168400, Sevir.9G028500,
Sevir.5G475400, Sevir.2G031000, Sevir.7G268700, Sevir.5G424900, Sevir.8G181100, Sevir.8G189100, Sevir.6G088200, Sevir.4G275800, Sevir.5G042900, Sevir.1G038200, Sevir.5G362900, Sevir.1G174100, Sevir.4G124700, Sevir.7G178800, Sevir.5G183900, Sevir.3G262600, Sevir.5G234800, Sevir.4G006200, Sevir.2G175700, Sevir.5G405900, Sevir.3G399600, Sevir.4G166800, Sevir.6G028000, Sevir.3G233000, Sevir.4G228500,
Sevir.6G102800, Sevir.5G249500, Sevir.2G430000, Sevir.4G247100, Sevir.3G142800, Sevir.3G267900, Sevir.9G463400, Sevir.9G322800, Sevir.1G059900, Sevir.7G044400, Sevir.3G226700, Sevir.3G310300, Sevir.5G299300, Sevir.3G061600, Sevir.2G079100, Sevir.9G410600, Sevir.2G281200, Sevir.9G466500, Sevir.9G050800, Sevir.9G510500, Sevir.2G019600, Sevir.4G220300, Sevir.5G294100, Sevir.8G142200, Sevir.7G052200,
Sevir.5G472100, Sevir.2G197500, Sevir.8G211300, Sevir.7G072400, Sevir.2G039000, Sevir.2G310600, Sevir.7G263600, Sevir.8G212200, Sevir.9G304000, Sevir.5G299000, Sevir.5G190900, Sevir.8G260600, Sevir.3G171600, Sevir.2G054700, Sevir.2G441700, Sevir.2G346100, Sevir.8G188600, Sevir.3G143500, Sevir.6G216200, Sevir.2G021400, Sevir.3G370000, Sevir.8G014300, Sevir.3G328800, Sevir.2G168200, Sevir.4G258000,
Sevir.9G478600, Sevir.9G241700, Sevir.7G257900, Sevir.8G102700, Sevir.8G050600, Sevir.2G001300, Sevir.8G069200, Sevir.9G396500, Sevir.7G288800, Sevir.1G074800, Sevir.6G185300, Sevir.6G108700, Sevir.7G153100, Sevir.9G343300, Sevir.1G225900, Sevir.7G115400, Sevir.3G022900, Sevir.7G259100, Sevir.5G159700, Sevir.6G048900, Sevir.2G016500, Sevir.1G200600, Sevir.4G137700, Sevir.3G277400, Sevir.6G212800,
Sevir.1G078900, Sevir.7G049100, Sevir.4G196300, Sevir.7G070600, Sevir.5G278900, Sevir.7G119000, Sevir.9G358300, Sevir.9G119600, Sevir.7G025700, Sevir.9G508300, Sevir.8G047500, Sevir.4G034300, Sevir.7G155400, Sevir.7G118900, Sevir.1G160300, Sevir.6G024300, Sevir.9G288200, Sevir.1G093100, Sevir.2G044700, Sevir.1G039500, Sevir.5G079300, Sevir.9G475300, Sevir.9G180200, Sevir.5G389500, Sevir.7G200800,
Sevir.4G299300, Sevir.2G296800, Sevir.9G118500, Sevir.3G362200, Sevir.4G280700, Sevir.9G007700, Sevir.2G286400, Sevir.3G298700, Sevir.9G012100, Sevir.2G098300, Sevir.9G191400, Sevir.9G298500, Sevir.9G201100, Sevir.1G345000, Sevir.5G268700, Sevir.4G120600, Sevir.J017400, Sevir.6G108800, Sevir.7G010500, Sevir.8G031300, Sevir.7G289300, Sevir.8G161500, Sevir.1G153500, Sevir.3G279700, Sevir.7G246600,
Sevir.3G237900, Sevir.2G182600, Sevir.2G437200, Sevir.6G027900, Sevir.3G036400, Sevir.7G257100, Sevir.7G292800, Sevir.2G304000, Sevir.3G199700, Sevir.9G389100, Sevir.5G373600, Sevir.2G283200, Sevir.5G109400, Sevir.2G033500, Sevir.3G021200, Sevir.1G227400, Sevir.9G021800, Sevir.1G383600, Sevir.6G145100, Sevir.7G026000, Sevir.9G086300, Sevir.2G258400, Sevir.5G092700, Sevir.4G219400, Sevir.2G406000,
Sevir.1G109800, Sevir.6G235700, Sevir.9G039500, Sevir.8G196500, Sevir.5G004800, Sevir.5G105100, Sevir.5G472000, Sevir.9G343600, Sevir.5G440200, Sevir.2G393200, Sevir.7G087100, Sevir.8G123100, Sevir.1G149300, Sevir.9G224500, Sevir.9G117900, Sevir.5G002200, Sevir.5G266200, Sevir.3G186000, Sevir.9G467400, Sevir.6G033100, Sevir.8G260500, Sevir.9G130600, Sevir.1G191700, Sevir.8G068600, Sevir.9G247300,
Sevir.2G171700, Sevir.1G225700, Sevir.7G145900, Sevir.4G204300, Sevir.4G239400, Sevir.9G550300, Sevir.1G125800, Sevir.8G203800, Sevir.2G362000, Sevir.7G293300, Sevir.1G275800, Sevir.9G327500, Sevir.4G160800, Sevir.2G276200, Sevir.8G204900, Sevir.3G073900, Sevir.5G338500, Sevir.2G268100, Sevir.7G264600, Sevir.8G226200, Sevir.2G309300, Sevir.8G153700, Sevir.5G052400, Sevir.5G104900, Sevir.7G062600,
Sevir.1G130700, Sevir.9G101700, Sevir.2G425500, Sevir.4G116100, Sevir.4G137800, Sevir.3G096400, Sevir.5G155800, Sevir.2G021700, Sevir.3G002400, Sevir.1G275100, Sevir.5G184900, Sevir.8G112200, Sevir.1G210300, Sevir.1G038900, Sevir.1G043900, Sevir.8G076100, Sevir.4G204200, Sevir.2G210200, Sevir.6G025800

Regulon: Sevir.9G567400 targets
